Oxidative Phosphorylation in Denitrobacterium detoxificans NPOH1
Subsystem of EMBL GEMs Denitrobacterium detoxificans NPOH1, a genome-scale metabolic model of Denitrobacterium detoxificans NPOH1. It holds 5 reactions and 9 genes.
The model file names no subsystems; reactions are grouped by the subsystem or pathway that their identifiers have in BiGG, VMH, KEGG or MetaCyc, so a group may be only a fragment of its pathway.

reaction | equation | compartment | EC | gene rule | PMID
Formate dehydrogenase (quinone-8: 2 protons) | Formate [cytosol] + 3 H+ [cytosol] + Ubiquinone-8 [cytosol] => CO2 [cytosol] + Ubiquinol-8 [cytosol] + 2 H+ [extracellular space] | several | 1.2.2.1 | WP_066659955.1 | -
L-Lactate dehydrogenase (ubiquinone) | L-Lactate + Ubiquinone-8 => Pyruvate + Ubiquinol-8 | cytosol | 1.1.2.3 | WP_066663440.1 and WP_066663443.1 and WP_066663447.1 | -
Thioredoxin reductase (NADPH) | H+ + NADPH + Oxidized thioredoxin => NADP+ + Reduced thioredoxin | cytosol | 1.8.1.9 | WP_066661918.1 | -
Cytochrome oxidase bd (menaquinol-8: 2 protons) (periplasm) | 2 H+ [cytosol] + Menaquinol 8 [cytosol] + 0.5 O2 [cytosol] => H2O [cytosol] + Menaquinone 8 [cytosol] + 2 H+ [periplasm] | several | - | WP_066660631.1 and WP_066660633.1 and WP_066663614.1 and WP_066663618.1 | -
L-Lactate dehydrogenase (menaquinone) | L-Lactate + Menaquinone 8 => Menaquinol 8 + Pyruvate | cytosol | 1.1.2.3 | WP_066663440.1 and WP_066663443.1 and WP_066663447.1 | -

Genes: WP_066660631.1, WP_066660633.1, WP_066663614.1, WP_066663618.1, WP_066659955.1, WP_066663440.1, WP_066663443.1, WP_066663447.1, WP_066661918.1